KDO(2)-lipid A biosynthesis in Bradyrhizobium erythrophlei

Class: Glycolipid biosynthesis. Proteins placed by automatic annotation (unreviewed entries).

Other members. Genes: acpP (SAMN05444170_7233, A0A1M5QJX7)
